LPS lipid A biosynthesis in Beijerinckia indica subsp. indica ATCC 9039

Class: Bacterial outer membrane biogenesis. Proteins placed by automatic annotation (unreviewed entries).

Member: UDP-N-acetylglucosamine diphosphorylase (EC 2.7.7.23); glucosamine-1-phosphate N-acetyltransferase (EC 2.3.1.157). Genes: glmU (Bind_1802, B2IDJ4)
  N-acetyl-alpha-D-glucosamine 1-phosphate + UTP + H(+) = UDP-N-acetyl-alpha-D-glucosamine + diphosphate [RHEA:13509]
  alpha-D-glucosamine 1-phosphate + acetyl-CoA = N-acetyl-alpha-D-glucosamine 1-phosphate + CoA + H(+) [RHEA:13725]
